Cysteine Metabolism in Hahella ganghwensis DSM 17046
Subsystem of EMBL GEMs Hahella ganghwensis DSM 17046, a genome-scale metabolic model of Hahella ganghwensis DSM 17046. It holds 13 reactions and 20 genes.
The model file names no subsystems; reactions are grouped by the subsystem or pathway that their identifiers have in BiGG, VMH, KEGG or MetaCyc, so a group may be only a fragment of its pathway.

reaction | equation | compartment | EC | gene rule | PMID
AMPTASECG: Alanyl aminopeptidase (cys-gly) | Cys-Gly + H2O -> L-Cysteine + Glycine | cytosol | 3.4.13.18 | WP_020405677.1 or WP_020406619.1 or WP_020408508.1 or WP_020409925.1 | -
CYSDS: Cysteine Desulfhydrase | L-Cysteine + H2O -> Hydrogen sulfide + Ammonium + Pyruvate | cytosol | 4.4.1.8 | WP_020406626.1 or WP_020408850.1 | -
CYSS: Cysteine synthase | O-Acetyl-L-serine + Hydrogen sulfide -> Acetate + L-Cysteine + H+ | cytosol | 2.5.1.65 | WP_020406649.1 or WP_020409255.1 or WP_026179806.1 | -
CYSDSF: Cysteine desulfurase | L-Cysteine -> L-Alanine + Sulfur | cytosol | - | WP_020408508.1 | -
SADT2: Sulfate adenyltransferase | ATP + GTP + H2O + Sulfate -> Adenosine 5'-phosphosulfate + GDP + Phosphate + Diphosphate | cytosol | 2.7.7.4 | WP_033415941.1 | -
ADSK: Adenylyl-sulfate kinase | Adenosine 5'-phosphosulfate + ATP -> ADP + H+ + 3'-Phosphoadenylyl sulfate | cytosol | 2.7.1.25 | WP_020405004.1 or WP_020410739.1 | -
PAPSR: Phosphoadenylyl-sulfate reductase (thioredoxin) | 3'-Phosphoadenylyl sulfate + Reduced thioredoxin -> 2 H+ + Adenosine 3',5'-bisphosphate + Sulfite + Oxidized thioredoxin | cytosol | 1.8.4.8 | WP_020410843.1 or WP_026180322.1 | -
BPNT: 3',5'-bisphosphate nucleotidase | H2O + Adenosine 3',5'-bisphosphate -> AMP + Phosphate | cytosol | 3.1.3.7 | WP_020407073.1 | -
SULR: Sulfite reductase  NADPH2 | 5 H+ + 3 NADPH + Sulfite -> 3 H2O + Hydrogen sulfide + 3 NADP+ | cytosol | 1.8.1.2 | - | -
PAPSR2: Phosphoadenylyl-sulfate reductase (glutaredoxin) | Glutaredoxin (reduced) + 3'-Phosphoadenylyl sulfate -> Glutaredoxin (oxidized) + 2 H+ + Adenosine 3',5'-bisphosphate + Sulfite | cytosol | 1.8.4.8 | WP_020409015.1 or WP_026180033.1 | -
SERAT: Serine O-acetyltransferase | Acetyl-CoA + L-Serine <-> O-Acetyl-L-serine + CoA | cytosol | 2.3.1.30 | WP_020409486.1 or WP_020410051.1 | -
SLCYSS: O-acetyl-L-serine sulfhydrylase | O-Acetyl-L-serine + Thiosulfate -> Acetate + S-Sulfo-L-cysteine | cytosol | 2.5.1.47 | WP_026179806.1 or WP_085942896.1 | -
SCYSSL: S-sulfo-L-cysteine sulfite lyase | 2 Reduced glutathione + S-Sulfo-L-cysteine -> L-Cysteine + Oxidized glutathione + H+ + Sulfite | cytosol | - | - | -